Transport, Inner Membrane in Domibacillus tundrae PAMC 80007
Subsystem of EMBL GEMs Domibacillus tundrae PAMC 80007, a genome-scale metabolic model of Domibacillus tundrae PAMC 80007. It holds 90 reactions and 33 genes.
The model file names no subsystems; reactions are grouped by the subsystem or pathway that their identifiers have in BiGG, VMH, KEGG or MetaCyc, so a group may be only a fragment of its pathway.

- 1,2-Diacyl-sn-glycerol (didodecanoyl, n-C12:0) [periplasm] → 1,2-Diacyl-sn-glycerol (didodecanoyl, n-C12:0) [cytosol]. 1,2 diacylglycerol transport via flipping (periplasm to cytoplasm, n-C12:0), no gene assigned.
- 1,2-Diacyl-sn-glycerol (ditetradecanoyl, n-C14:0) [periplasm] → 1,2-Diacyl-sn-glycerol (ditetradecanoyl, n-C14:0) [cytosol]. 1,2 diacylglycerol transport via flipping (periplasm to cytoplasm, n-C14:0), no gene assigned.
- 1,2-Diacyl-sn-glycerol (ditetradec-7-enoyl, n-C14:1) [periplasm] → 1,2-Diacyl-sn-glycerol (ditetradec-7-enoyl, n-C14:1) [cytosol]. 1,2 diacylglycerol transport via flipping (periplasm to cytoplasm, n-C14:1), no gene assigned.
- 1,2-Diacyl-sn-glycerol (dihexadec-9-enoyl, n-C16:1) [periplasm] → 1,2-Diacyl-sn-glycerol (dihexadec-9-enoyl, n-C16:1) [cytosol]. 1,2 diacylglycerol transport via flipping (periplasm to cytoplasm, n-C16:1), no gene assigned.
- 1,2-Diacyl-sn-glycerol (dioctadecanoyl, n-C18:0) [periplasm] → 1,2-Diacyl-sn-glycerol (dioctadecanoyl, n-C18:0) [cytosol]. 1,2 diacylglycerol transport via flipping (periplasm to cytoplasm, n-C18:0), no gene assigned.
- 2-hexadecanoyl-sn-glycerol 3-phosphate [periplasm] → 2-hexadecanoyl-sn-glycerol 3-phosphate [cytosol]. 2-Acyl-sn-glycero-3-phosphatidate (n-C16:0) transporter via facilitated diffusion (periplasm), no gene assigned.
- 2-octadec-11-enoyl-sn-glycerol 3-phosphate [periplasm] → 2-octadec-11-enoyl-sn-glycerol 3-phosphate [cytosol]. 2-Acyl-sn-glycero-3-phosphatidate (n-C18:1) transporter via facilitated diffusion (periplasm), no gene assigned.
- 2-Acyl-sn-glycero-3-phosphoethanolamine (n-C12:0) [periplasm] → 2-Acyl-sn-glycero-3-phosphoethanolamine (n-C12:0) [cytosol]. 2-Acyl-sn-glycero-3-phosphoethanolamine (n-C12:0) transporter via facilitated diffusion (periplasm), no gene assigned.
- 2-Acyl-sn-glycero-3-phosphoethanolamine (n-C14:0) [periplasm] → 2-Acyl-sn-glycero-3-phosphoethanolamine (n-C14:0) [cytosol]. 2-Acyl-sn-glycero-3-phosphoethanolamine (n-C14:0) transporter via facilitated diffusion (periplasm), no gene assigned.
- 2-Acyl-sn-glycero-3-phosphoethanolamine (n-C14:1) [periplasm] → 2-Acyl-sn-glycero-3-phosphoethanolamine (n-C14:1) [cytosol]. 2-Acyl-sn-glycero-3-phosphoethanolamine (n-C14:1) transporter via facilitated diffusion (periplasm), no gene assigned.
- 2-Acyl-sn-glycero-3-phosphoethanolamine (n-C16:0) [periplasm] → 2-Acyl-sn-glycero-3-phosphoethanolamine (n-C16:0) [cytosol]. 2-Acyl-sn-glycero-3-phosphoethanolamine (n-C16:0) transporter via facilitated diffusion (periplasm), no gene assigned.
- 2-Acyl-sn-glycero-3-phosphoethanolamine (n-C16:1) [periplasm] → 2-Acyl-sn-glycero-3-phosphoethanolamine (n-C16:1) [cytosol]. 2-Acyl-sn-glycero-3-phosphoethanolamine (n-C16:1) transporter via facilitated diffusion (periplasm), no gene assigned.
- 2-Acyl-sn-glycero-3-phosphoethanolamine (n-C18:0) [periplasm] → 2-Acyl-sn-glycero-3-phosphoethanolamine (n-C18:0) [cytosol]. 2-Acyl-sn-glycero-3-phosphoethanolamine (n-C18:0) transporter via facilitated diffusion (periplasm), no gene assigned.
- 2-Acyl-sn-glycero-3-phosphoglycerol (n-C12:0) [periplasm] → 2-Acyl-sn-glycero-3-phosphoglycerol (n-C12:0) [cytosol]. 2-Acyl-sn-glycero-3-phosphoglycerol (n-C12:0) transporter via facilitated diffusion (periplasm), no gene assigned.
- 2-Acyl-sn-glycero-3-phosphoglycerol (n-C14:0) [periplasm] → 2-Acyl-sn-glycero-3-phosphoglycerol (n-C14:0) [cytosol]. 2-Acyl-sn-glycero-3-phosphoglycerol (n-C14:0) transporter via facilitated diffusion (periplasm), no gene assigned.
- 2-Acyl-sn-glycero-3-phosphoglycerol (n-C16:1) [periplasm] → 2-Acyl-sn-glycero-3-phosphoglycerol (n-C16:1) [cytosol]. 2-Acyl-sn-glycero-3-phosphoglycerol (n-C16:1) transporter via facilitated diffusion (periplasm), no gene assigned.
- 2-Acyl-sn-glycero-3-phosphoglycerol (n-C18:0) [periplasm] → 2-Acyl-sn-glycero-3-phosphoglycerol (n-C18:0) [cytosol]. 2-Acyl-sn-glycero-3-phosphoglycerol (n-C18:0) transporter via facilitated diffusion (periplasm), no gene assigned.
- 2-Acyl-sn-glycero-3-phosphoglycerol (n-C18:1) [periplasm] → 2-Acyl-sn-glycero-3-phosphoglycerol (n-C18:1) [cytosol]. 2-Acyl-sn-glycero-3-phosphoglycerol (n-C18:1) transporter via facilitated diffusion (periplasm), no gene assigned.
- H+ [periplasm] + 2-Dehydro-D-gluconate [periplasm] → H+ [cytosol] + 2-Dehydro-D-gluconate [cytosol]. 2DHGLCNkt tpp, no gene assigned.
- H+ [periplasm] + 4-Hydroxybenzaldehyde [periplasm] → H+ [cytosol] + 4-Hydroxybenzaldehyde [cytosol]. 4-hydroxybenzoaldehyde transport in via proton symport  (periplasm), no gene assigned.
- H+ [periplasm] + 4-Hydroxyphenylacetate [periplasm] → H+ [cytosol] + 4-Hydroxyphenylacetate [cytosol]. 4 hydroxyphenylacetate transport in via proton symport periplasm, encoded by WP_046180315.1.
- Phosphoenolpyruvate [cytosol] + N-Acetylmuramate [periplasm] → N-acetylmuramate 6-phosphate [cytosol] + Pyruvate [cytosol]. N-acetylmuramate transport via PEP:Pyr PTS (periplasm), no gene assigned.
- L-Arabinose [cytosol] + H+ [periplasm] → H+ [cytosol] + L-Arabinose [periplasm]. L-arabinose transport via proton antiport (periplasm), encoded by WP_046179547.1.
- L-Aspartate [periplasm] + 2 H+ [periplasm] → L-Aspartate [cytosol] + 2 H+ [cytosol]. Aspartate transport via proton symport (2 H) (periplasm), encoded by WP_046181139.1.
- L-Aspartate [periplasm] + H+ [periplasm] → L-Aspartate [cytosol] + H+ [cytosol]. L-aspartate transport in via proton symport (periplasm), encoded by WP_046178702.1.
- H+ [periplasm] + Butanol [periplasm] ⇌ H+ [cytosol] + Butanol [cytosol]. Butanol transport via proton symport (periplasm), no gene assigned.
- H+ [periplasm] + Benzyl alcohol [periplasm] → H+ [cytosol] + Benzyl alcohol [cytosol]. Benzyl alcohol transport in via proton symport (periplasm), no gene assigned.
- H+ [periplasm] + Benzoate [periplasm] → H+ [cytosol] + Benzoate [cytosol]. Benzoate transport in via proton symport (periplasm), encoded by WP_046178321.1.
- CO2 [periplasm] ⇌ CO2 [cytosol]. CO2 transporter via diffusion (periplasm), spontaneous (no gene).
- D-Carnitine [periplasm] + H+ [periplasm] ⇌ D-Carnitine [cytosol] + H+ [cytosol]. D-carnitine outward transport (H+ antiport), encoded by WP_082091502.1.
- L-Carnitine [periplasm] + H+ [periplasm] ⇌ L-Carnitine [cytosol] + H+ [cytosol]. L-carnitine outward transport (H+ antiport), encoded by WP_082091502.1.
- Cyanate [periplasm] + H+ [periplasm] → Cyanate [cytosol] + H+ [cytosol]. Cyanate transport via proton symport (periplasm), encoded by WP_046180066.1.
- H+ [periplasm] + D Arabinose [cytosol] → H+ [cytosol] + D Arabinose [periplasm]. D-arabinose transport via proton antiport (periplasm), encoded by WP_046179532.1 or WP_046179547.1.
- Ethanol [periplasm] ⇌ Ethanol [cytosol]. Ethanol reversible transport via diffusion (periplasm), spontaneous (no gene).
- ATP [cytosol] + Coenzyme A [cytosol] + H+ [periplasm] + 3-Methylbutanoic acid [periplasm] → AMP [cytosol] + H+ [cytosol] + Diphosphate [cytosol] + Isovaleryl-CoA [cytosol]. Fatty-acid--CoA ligase (isovalerate transport via vectoral Co-A coupling), no gene assigned.
- Fumarate [periplasm] + 2 H+ [periplasm] → Fumarate [cytosol] + 2 H+ [cytosol]. Fumarate transport via proton symport (2 H) (periplasm), encoded by WP_046181139.1.
- L-Glutamate [periplasm] + H+ [periplasm] ⇌ L-Glutamate [cytosol] + H+ [cytosol]. L-glutamate transport via proton symport, reversible (periplasm), encoded by WP_046178702.1.
- Glycerol [cytosol] ⇌ Glycerol [periplasm]. Glycerol transport via channel (periplasm), spontaneous (no gene).
- Guanine [periplasm] + H+ [periplasm] → Guanine [cytosol] + H+ [cytosol]. Guanine transport in via proton symport (periplasm), encoded by WP_046180915.1.
- H2O [periplasm] ⇌ H2O [cytosol]. H2O transport via diffusion (periplasm), spontaneous (no gene).
- H2 [periplasm] ⇌ H2 [cytosol]. Hydrogen transport diffusion (periplasm), spontaneous (no gene).
- 3-hydroxycinnamic acid [periplasm] + H+ [periplasm] ⇌ 3-hydroxycinnamic acid [cytosol] + H+ [cytosol]. 3-hydroxycinnamic acid transport via proton symport, reversible (periplasm), encoded by WP_046178321.1.
- H+ [periplasm] + Hypoxanthine [periplasm] → H+ [cytosol] + Hypoxanthine [cytosol]. Hypoxanthine transport in via proton symport (periplasm), encoded by WP_046180915.1.
- L-alanine-L-glutamate [periplasm] + H+ [periplasm] → L-alanine-L-glutamate [cytosol] + H+ [cytosol]. L-alanyl-L-glutamate transport in via proton symport (periplasm), encoded by WP_046181158.1.
- L-Lysine [cytosol] + H+ [periplasm] → H+ [cytosol] + L-Lysine [periplasm]. L-lysine transport out via proton antiport (cytoplasm to periplasm), encoded by WP_046178901.1.
- 2 H+ [periplasm] + D-Malate [periplasm] → 2 H+ [cytosol] + D-Malate [cytosol]. D-Malate transport via proton symport (2 H) (periplasm), encoded by WP_046181139.1.
- 2 H+ [periplasm] + L-Malate [periplasm] → 2 H+ [cytosol] + L-Malate [cytosol]. Malate transport via proton symport (2 H) (periplasm), encoded by WP_046181139.1.
- Methanol [periplasm] ⇌ Methanol [cytosol]. Methanol reversible transport via diffusion (periplasm), spontaneous (no gene).
- 2 H+ [periplasm] + Oxaloacetate [periplasm] → 2 H+ [cytosol] + Oxaloacetate [cytosol]. Oxaloacetate transport via proton symport 2 H  periplasm, encoded by WP_046181139.1.
- 2 H+ [periplasm] + Orotate [periplasm] → 2 H+ [cytosol] + Orotate [cytosol]. Orotate transport via proton symport (2 H) (periplasm), encoded by WP_046181139.1.
- Formate [cytosol] + Oxalate [periplasm] ⇌ Oxalate [cytosol] + Formate [periplasm]. Oxalate:Formate antiporter (periplasm), encoded by WP_046179119.1.
- ATP [cytosol] + H2O [cytosol] + 1,2-didodecanoyl-sn-glycerol 3-phosphate [cytosol] → ADP [cytosol] + H+ [cytosol] + Phosphate [cytosol] + 1,2-didodecanoyl-sn-glycerol 3-phosphate [periplasm]. Phosphatidate transport via ABC system (n-C12:0, periplasm), encoded by WP_046180727.1 or WP_046180791.1 or WP_046181331.1.
- ATP [cytosol] + H2O [cytosol] + 1,2-ditetradecanoyl-sn-glycerol 3-phosphate [cytosol] → ADP [cytosol] + H+ [cytosol] + Phosphate [cytosol] + 1,2-ditetradecanoyl-sn-glycerol 3-phosphate [periplasm]. Phosphatidate transport via ABC system (n-C14:0, periplasm), encoded by WP_046180727.1 or WP_046180791.1 or WP_046181331.1.
- ATP [cytosol] + H2O [cytosol] + 1,2-ditetradec-7-enoyl-sn-glycerol 3-phosphate [cytosol] → ADP [cytosol] + H+ [cytosol] + Phosphate [cytosol] + 1,2-ditetradec-7-enoyl-sn-glycerol 3-phosphate [periplasm]. Phosphatidate transport via ABC system (n-C14:1, periplasm), encoded by WP_046180727.1 or WP_046180791.1 or WP_046181331.1.
- ATP [cytosol] + H2O [cytosol] + 1,2-dihexadecanoyl-sn-glycerol 3-phosphate [cytosol] → ADP [cytosol] + H+ [cytosol] + Phosphate [cytosol] + 1,2-dihexadecanoyl-sn-glycerol 3-phosphate [periplasm]. Phosphatidate transport via ABC system (n-C16:0, periplasm), encoded by WP_046180727.1 or WP_046180791.1 or WP_046181331.1.
- ATP [cytosol] + H2O [cytosol] + 1,2-dihexadec-9-enoyl-sn-glycerol 3-phosphate [cytosol] → ADP [cytosol] + H+ [cytosol] + Phosphate [cytosol] + 1,2-dihexadec-9-enoyl-sn-glycerol 3-phosphate [periplasm]. Phosphatidate transport via ABC system (n-C16:1, periplasm), encoded by WP_046180727.1 or WP_046180791.1 or WP_046181331.1.
- ATP [cytosol] + H2O [cytosol] + 1,2-dioctadecanoyl-sn-glycerol 3-phosphate [cytosol] → ADP [cytosol] + H+ [cytosol] + Phosphate [cytosol] + 1,2-dioctadecanoyl-sn-glycerol 3-phosphate [periplasm]. Phosphatidate transport via ABC system (n-C18:0, periplasm), encoded by WP_046180727.1 or WP_046180791.1 or WP_046181331.1.
- ATP [cytosol] + H2O [cytosol] + 1,2-dioctadec-11-enoyl-sn-glycerol 3-phosphate [cytosol] → ADP [cytosol] + H+ [cytosol] + Phosphate [cytosol] + 1,2-dioctadec-11-enoyl-sn-glycerol 3-phosphate [periplasm]. Phosphatidate transport via ABC system (n-C18:1, periplasm), encoded by WP_046180727.1 or WP_046180791.1 or WP_046181331.1.
- Sodium [periplasm] + Phenylacetic acid [periplasm] ⇌ Sodium [cytosol] + Phenylacetic acid [cytosol]. Phenylacetic acid transport via sodium symport MSF, no gene assigned.
- ATP [cytosol] + H2O [cytosol] + Phosphatidylethanolamine (didodecanoyl, n-C12:0) [cytosol] → ADP [cytosol] + H+ [cytosol] + Phosphate [cytosol] + Phosphatidylethanolamine (didodecanoyl, n-C12:0) [periplasm]. Phosphatidylethanolamine transport via ABC system (n-C12:0, periplasm), encoded by WP_046180727.1 or WP_046180791.1 or WP_046181331.1.
- ATP [cytosol] + H2O [cytosol] + Phosphatidylethanolamine (ditetradecanoyl, n-C14:0) [cytosol] → ADP [cytosol] + H+ [cytosol] + Phosphate [cytosol] + Phosphatidylethanolamine (ditetradecanoyl, n-C14:0) [periplasm]. Phosphatidylethanolamine transport via ABC system (n-C14:0, periplasm), encoded by WP_046180727.1 or WP_046180791.1 or WP_046181331.1.
- ATP [cytosol] + H2O [cytosol] + Phosphatidylethanolamine (ditetradec-7-enoyl, n-C14:1) [cytosol] → ADP [cytosol] + H+ [cytosol] + Phosphate [cytosol] + Phosphatidylethanolamine (ditetradec-7-enoyl, n-C14:1) [periplasm]. Phosphatidylethanolamine transport via ABC system (n-C14:1, periplasm), encoded by WP_046180727.1 or WP_046180791.1 or WP_046181331.1.
- ATP [cytosol] + H2O [cytosol] + Phosphatidylethanolamine (dihexadecanoyl, n-C16:0) [cytosol] → ADP [cytosol] + H+ [cytosol] + Phosphate [cytosol] + Phosphatidylethanolamine (dihexadecanoyl, n-C16:0) [periplasm]. Phosphatidylethanolamine transport via ABC system (n-C16:0, periplasm), encoded by WP_046180727.1 or WP_046180791.1 or WP_046181331.1.
- ATP [cytosol] + H2O [cytosol] + Phosphatidylethanolamine (dihexadec-9enoyl, n-C16:1) [cytosol] → ADP [cytosol] + H+ [cytosol] + Phosphate [cytosol] + Phosphatidylethanolamine (dihexadec-9enoyl, n-C16:1) [periplasm]. Phosphatidylethanolamine transport via ABC system (n-C16:1, periplasm), encoded by WP_046180727.1 or WP_046180791.1 or WP_046181331.1.
- ATP [cytosol] + H2O [cytosol] + Phosphatidylethanolamine (dioctadecanoyl, n-C18:0) [cytosol] → ADP [cytosol] + H+ [cytosol] + Phosphate [cytosol] + Phosphatidylethanolamine (dioctadecanoyl, n-C18:0) [periplasm]. Phosphatidylethanolamine transport via ABC system (n-C18:0, periplasm), encoded by WP_046180727.1 or WP_046180791.1 or WP_046181331.1.
- ATP [cytosol] + H2O [cytosol] + Phosphatidylglycerophosphate (didodecanoyl, n-C12:0) [cytosol] → ADP [cytosol] + H+ [cytosol] + Phosphate [cytosol] + Phosphatidylglycerophosphate (didodecanoyl, n-C12:0) [periplasm]. Phosphatidylglycerophosphate transport via ABC system (n-C12:0, periplasm), encoded by WP_046180727.1 or WP_046180791.1 or WP_046181331.1.
- ATP [cytosol] + H2O [cytosol] + Phosphatidylglycerophosphate (ditetradecanoyl, n-C14:0) [cytosol] → ADP [cytosol] + H+ [cytosol] + Phosphate [cytosol] + Phosphatidylglycerophosphate (ditetradecanoyl, n-C14:0) [periplasm]. Phosphatidylglycerophosphate transport via ABC system (n-C14:0, periplasm), encoded by WP_046180727.1 or WP_046180791.1 or WP_046181331.1.
- ATP [cytosol] + H2O [cytosol] + Phosphatidylglycerophosphate (dihexadec-9-enoyl, n-C16:1) [cytosol] → ADP [cytosol] + H+ [cytosol] + Phosphate [cytosol] + Phosphatidylglycerophosphate (dihexadec-9-enoyl, n-C16:1) [periplasm]. Phosphatidylglycerophosphate transport via ABC system (n-C16:1, periplasm), encoded by WP_046180727.1 or WP_046180791.1 or WP_046181331.1.
- ATP [cytosol] + H2O [cytosol] + Phosphatidylglycerophosphate (dioctadecanoyl, n-C18:0) [cytosol] → ADP [cytosol] + H+ [cytosol] + Phosphate [cytosol] + Phosphatidylglycerophosphate (dioctadecanoyl, n-C18:0) [periplasm]. Phosphatidylglycerophosphate transport via ABC system (n-C18:0, periplasm), encoded by WP_046180727.1 or WP_046180791.1 or WP_046181331.1.
- ATP [cytosol] + H2O [cytosol] + Phosphatidylglycerophosphate (dioctadec-11-enoyl, n-C18:1) [cytosol] → ADP [cytosol] + H+ [cytosol] + Phosphate [cytosol] + Phosphatidylglycerophosphate (dioctadec-11-enoyl, n-C18:1) [periplasm]. Phosphatidylglycerophosphate transport via ABC system (n-C18:1, periplasm), encoded by WP_046180727.1 or WP_046180791.1 or WP_046181331.1.
- ATP [cytosol] + H2O [cytosol] + Protoheme [cytosol] → ADP [cytosol] + H+ [cytosol] + Phosphate [cytosol] + Protoheme [periplasm]. Protoheme transport via ABC system (periplasm) (EC 3.6.3.41), encoded by WP_046178696.1 and WP_046178697.1 and WP_046178700.1.
- H+ [periplasm] + Propionate (n-C3:0) [periplasm] → H+ [cytosol] + Propionate (n-C3:0) [cytosol]. H+/Propionate symporter (periplasm), no gene assigned.
- H+ [periplasm] + L-Proline [periplasm] ⇌ H+ [cytosol] + L-Proline [cytosol]. L-proline reversible transport via proton symport (periplasm), encoded by WP_082091502.1.
- H+ [periplasm] + Putrescine [periplasm] → H+ [cytosol] + Putrescine [cytosol]. Putrescine transport in via proton symport, encoded by WP_046179565.1.
- ATP [cytosol] + H2O [cytosol] + D-Ribose [periplasm] → ADP [cytosol] + H+ [cytosol] + Phosphate [cytosol] + D-Ribose [cytosol]. D-ribose transport via ABC system (periplasm) (EC 3.6.3.17), encoded by WP_046179469.1.
- Sodium [periplasm] + L-Serine [periplasm] → Sodium [cytosol] + L-Serine [cytosol]. L-serine via sodium symport (periplasm), encoded by WP_046180944.1.
- ATP [cytosol] + H2O [cytosol] + Taurine [periplasm] → ADP [cytosol] + H+ [cytosol] + Phosphate [cytosol] + Taurine [cytosol]. Taurine transport via ABC system (periplasm) (EC 3.6.3.36), no gene assigned.
- Sodium [periplasm] + L-Threonine [periplasm] → Sodium [cytosol] + L-Threonine [cytosol]. L-threonine  via sodium symport (periplasm), encoded by WP_046180944.1.
- H+ [periplasm] + L-Xylulose [periplasm] → H+ [cytosol] + L-Xylulose [cytosol]. L-xylulose transport in via proton symport (periplasm), encoded by WP_046180067.1 and WP_046180068.1 and WP_046180069.1.
- Succinate [cytosol] + Citrate [periplasm] → Citrate [cytosol] + Succinate [periplasm]. Citrate transport via succinate antiport (periplasm), encoded by WP_046180771.1.
- 2 H+ [periplasm] + Succinate [periplasm] → 2 H+ [cytosol] + Succinate [cytosol]. Succinate transport via proton symport (2 H) (periplasm), encoded by WP_046181139.1.
- ATP [cytosol] + H2O [cytosol] + Chromate [periplasm] → ADP [cytosol] + H+ [cytosol] + Phosphate [cytosol] + Chromate [cytosol]. Chromate transport via ABC system (periplasm), no gene assigned.
- H+ [periplasm] + Chromate [cytosol] → H+ [cytosol] + Chromate [periplasm]. Chromate transport out via proton antiport (cytoplasm to periplasm), encoded by WP_046180060.1.
- ATP [cytosol] + L-Cysteine [cytosol] + H2O [cytosol] → ADP [cytosol] + H+ [cytosol] + Phosphate [cytosol] + L-Cysteine [periplasm]. L-cysteine export via ABC system (cytoplasm to periplasm) (EC 3.6.3.21), encoded by WP_046178309.1 and WP_082091419.1.
- ATP [cytosol] + H2O [cytosol] + L-Cysteine [periplasm] → ADP [cytosol] + L-Cysteine [cytosol] + H+ [cytosol] + Phosphate [cytosol]. L-cysteine uptake via ABC system (periplasm) (EC 3.6.3.21), encoded by WP_046179752.1 and WP_046179753.1 and WP_046179812.1.
- L-Cysteine [cytosol] → L-Cysteine [periplasm]. L-cysteine export via facilitated transport, encoded by WP_046179846.1.
- ATP [cytosol] + Reduced glutathione [cytosol] + H2O [cytosol] → ADP [cytosol] + H+ [cytosol] + Phosphate [cytosol] + Reduced glutathione [periplasm]. Glutathione export via ABC system (cytoplasm to periplasm), encoded by WP_046178309.1 and WP_082091419.1.
- ATP [cytosol] + H2O [cytosol] + Reduced glutathione [periplasm] → ADP [cytosol] + Reduced glutathione [cytosol] + H+ [cytosol] + Phosphate [cytosol]. Reduced glutathione via ABC system (periplasm), no gene assigned.
- Lactose [cytosol] + H+ [periplasm] → H+ [cytosol] + Lactose [periplasm]. Lactose transport via proton aniport (periplasm), encoded by WP_046179547.1 or WP_046181151.1.
- H+ [periplasm] + Lactose [periplasm] ⇌ H+ [cytosol] + Lactose [cytosol]. Lactose transport via proton symport (periplasm), no gene assigned.